L-leucine biosynthesis in Legionella brunensis

Class: Amino-acid biosynthesis. Proteins placed by automatic annotation (unreviewed entries).

Sub-pathway: L-leucine from 3-methyl-2-oxobutanoate
Step 1 of 4: 2-isopropylmalate synthase (EC 2.3.3.13); branched-chain-amino-acid transaminase (EC 2.6.1.42). Genes: ala_1 (Lbru_0135, A0A0W0SU49)
  3-methyl-2-oxobutanoate + acetyl-CoA + H2O = (2S)-2-isopropylmalate + CoA + H(+) [RHEA:21524]
  L-isoleucine + 2-oxoglutarate = (S)-3-methyl-2-oxopentanoate + L-glutamate [RHEA:24801]
  L-valine + 2-oxoglutarate = 3-methyl-2-oxobutanoate + L-glutamate [RHEA:24813]
  L-leucine + 2-oxoglutarate = 4-methyl-2-oxopentanoate + L-glutamate [RHEA:18321]
Step 2 of 4: 3-isopropylmalate dehydratase (EC 4.2.1.33). Genes: leuC (Lbru_0136, A0A0W0SU50), leuD (Lbru_0137, A0A0W0SUH0)
  (2R,3S)-3-isopropylmalate = (2S)-2-isopropylmalate [RHEA:32287]
Step 3 of 4: 3-isopropylmalate dehydrogenase (EC 1.1.1.85). Genes: dlpA_1 (Lbru_0138, A0A0W0SUP3)
  (2R,3S)-3-isopropylmalate + NAD(+) = 4-methyl-2-oxopentanoate + CO2 + NADH [RHEA:32271]
